Fatty acids biosynthesis in Desulfoluna limicola ASN36

Genome GCF_021654575.1 (Thermodesulfobacteriota); 11 of 15 orthologous groups present.

- FabD, Malonyl CoA-acyl carrier protein transacylase (COG0331; EC 2.3.1.39): L6434_RS18845 (WP_236889679.1, 318 aa)
  holo-[ACP] + malonyl-CoA = malonyl-[ACP] + CoA
- FabH, 3-oxoacyl-[acyl-carrier-protein] synthase III (COG0332; EC 2.3.1.41;EC 2.3.1.180): L6434_RS06825 (WP_236892098.1, 337 aa)
  a fatty acyl-[ACP] + malonyl-[ACP] + H(+) = a 3-oxoacyl-[ACP] + holo-[ACP] + CO2; malonyl-[ACP] + acetyl-CoA + H(+) = 3-oxobutanoyl-[ACP] + CO2 + CoA
- FabG, 3-oxoacyl-[acyl-carrier-protein] reductase (COG1028; EC 1.1.1.100): L6434_RS06715 (WP_236892069.1, 273 aa), L6434_RS10840 (WP_236892915.1, 301 aa), L6434_RS14245 (WP_236888747.1, 247 aa), L6434_RS16140 (WP_236889113.1, 239 aa), L6434_RS17230 (WP_236889351.1, 253 aa), L6434_RS17460 (WP_236889397.1, 273 aa), L6434_RS17600 (WP_236889424.1, 249 aa), L6434_RS17790 (WP_236889461.1, 4201 aa)
  a (3R)-hydroxyacyl-[ACP] + NADP(+) = a 3-oxoacyl-[ACP] + NADPH + H(+)
- FabA, 3-hydroxymyristoyl/3-hydroxydecanoyl-[acyl carrier protein] dehydratase (COG0764; EC 4.2.1.59): L6434_RS14250 (WP_236888748.1, 95 aa)
  a (3R)-hydroxyacyl-[ACP] = a (2E)-enoyl-[ACP] + H2O
- FabI, Enoyl-[acyl-carrier-protein] reductase (COG0623; EC 1.3.1.9): L6434_RS16205 (WP_236889126.1, 253 aa), L6434_RS16210 (WP_236889127.1, 258 aa)
  a 2,3-saturated acyl-[ACP] + NAD(+) = a (2E)-enoyl-[ACP] + NADH + H(+)
- FabB, 3-oxoacyl-[acyl-carrier-protein] synthase (COG0304; EC 2.3.1.41): L6434_RS14235 (WP_236888745.1, 406 aa), L6434_RS17790 (WP_236889461.1, 4201 aa)
  a fatty acyl-[ACP] + malonyl-[ACP] + H(+) = a 3-oxoacyl-[ACP] + holo-[ACP] + CO2
- PaaJ, Acetyl-CoA acetyltransferase (COG0183; EC 2.3.1.9): L6434_RS00155 (WP_236893202.1, 399 aa), L6434_RS08040 (WP_236892380.1, 433 aa), L6434_RS08390 (WP_236892447.1, 432 aa), L6434_RS09000 (WP_236892567.1, 390 aa), L6434_RS11815 (WP_236893099.1, 428 aa), L6434_RS11890 (WP_236893114.1, 428 aa), L6434_RS16645 (WP_236889230.1, 393 aa)
  2 acetyl-CoA = acetoacetyl-CoA + CoA
- FadB, 3-hydroxyacyl-CoA dehydrogenase (COG1250; EC 1.1.1.35): L6434_RS04845 (WP_236891634.1, 281 aa), L6434_RS08030 (WP_236892378.1, 709 aa), L6434_RS08385 (WP_236892446.1, 712 aa), L6434_RS09005 (WP_236892568.1, 804 aa), L6434_RS11810 (WP_236893098.1, 281 aa), L6434_RS16565 (WP_236889209.1, 300 aa), L6434_RS16650 (WP_236889231.1, 803 aa)
  a (3S)-3-hydroxyacyl-CoA + NAD(+) = a 3-oxoacyl-CoA + NADH + H(+)
- CaiD, Enoyl-CoA hydratase/carnithine racemase (COG1024; EC 4.2.1.17;EC 4.2.1.149): L6434_RS00390 (WP_236890762.1, 240 aa), L6434_RS05050 (WP_236891673.1, 266 aa), L6434_RS05170 (WP_236891695.1, 247 aa), L6434_RS07205 (WP_236892183.1, 269 aa), L6434_RS07690 (WP_236892296.1, 263 aa), L6434_RS08030 (WP_236892378.1, 709 aa), L6434_RS08385 (WP_236892446.1, 712 aa), L6434_RS08780 (WP_236892525.1, 268 aa), L6434_RS09005 (WP_236892568.1, 804 aa), L6434_RS09020 (WP_236892571.1, 256 aa), L6434_RS12075 (WP_236888298.1, 256 aa), L6434_RS12995 (WP_236888487.1, 249 aa), L6434_RS13000 (WP_236888488.1, 239 aa), L6434_RS16650 (WP_236889231.1, 803 aa), L6434_RS17160 (WP_236889337.1, 264 aa), L6434_RS17720 (WP_236889447.1, 259 aa), L6434_RS17920 (WP_236889487.1, 273 aa), L6434_RS20615 (WP_236889998.1, 257 aa)
  (1) a 4-saturated-(3S)-3-hydroxyacyl-CoA = a (3E)-enoyl-CoA + H2O. (2) a (3S)-3-hydroxyacyl-CoA = a (2E)-enoyl-CoA + H2O; (R)-carnitinyl-CoA = crotonobetainyl-CoA + H2O
- CaiA, Acyl-CoA dehydrogenase (COG1960; EC 1.3.99.-): L6434_RS01600 (WP_236890986.1, 565 aa), L6434_RS03370 (WP_236891351.1, 414 aa), L6434_RS04520 (WP_236891569.1, 605 aa), L6434_RS05175 (WP_236891696.1, 600 aa), L6434_RS06055 (WP_236893141.1, 603 aa), L6434_RS08375 (WP_236892444.1, 381 aa), L6434_RS08380 (WP_236892445.1, 374 aa), L6434_RS08865 (WP_236892541.1, 569 aa), L6434_RS17070 (WP_236889320.1, 382 aa), L6434_RS17245 (WP_236889354.1, 402 aa), L6434_RS17695 (WP_236889442.1, 380 aa), L6434_RS17700 (WP_236889443.1, 345 aa), L6434_RS18110 (WP_236889535.1, 602 aa), L6434_RS18520 (WP_236889616.1, 600 aa), L6434_RS20550 (WP_236889985.1, 600 aa), L6434_RS21445 (WP_236890158.1, 601 aa), L6434_RS22050 (WP_236890275.1, 507 aa), L6434_RS22055 (WP_236890276.1, 372 aa), L6434_RS22090 (WP_236890283.1, 439 aa), L6434_RS23380 (WP_236890536.1, 368 aa)
- AcpP, Acyl carrier protein (COG0236): L6434_RS14240 (WP_236888746.1, 123 aa), L6434_RS17605 (WP_236889425.1, 76 aa), L6434_RS17790 (WP_236889461.1, 4201 aa)
Not found in this genome: AccA (COG0825), AccB (COG0511), AccC (COG0439), AccD (COG0777)
